Histidine metabolism in Collinsella aerofaciens ERR2230145
Subsystem of AGORA2 Collinsella aerofaciens ERR2230145, a genome-scale metabolic model of Collinsella aerofaciens ERR2230145, version 2.01. It holds 11 reactions and 12 genes.

reaction | equation | compartment | EC | gene rule | PMID
ATPPRT: ATP phosphoribosyltransferase | ATP + 5-Phospho-alpha-D-ribose 1-diphosphate => Diphosphate + 1-(5-Phosphoribosyl)-ATP | cytosol | 2.4.2.17 | ERR2230145.contigs.RAST.CDS.217 or (unknown gene and ERR2230145.contigs.RAST.CDS.217) | -
PRATPP: phosphoribosyl-ATP pyrophosphatase | H2O + 1-(5-Phosphoribosyl)-ATP => H+ + Diphosphate + 1-(5-Phosphoribosyl)-AMP | cytosol | 3.6.1.31 | ERR2230145.contigs.RAST.CDS.224 and ERR2230145.contigs.RAST.CDS.225 | -
PRAMPC: phosphoribosyl-AMP cyclohydrolase | H2O + 1-(5-Phosphoribosyl)-AMP => 1-(5-Phosphoribosyl)-5-[(5-phosphoribosylamino)methylideneamino]imidazole-4-carboxamide | cytosol | 3.5.4.19 | ERR2230145.contigs.RAST.CDS.224 and ERR2230145.contigs.RAST.CDS.225 | -
PRMICI: 1-(5-phosphoribosyl)-5-[(5-phosphoribosylamino)methylideneamino)imidazole-4-carboxamide isomerase | 1-(5-Phosphoribosyl)-5-[(5-phosphoribosylamino)methylideneamino]imidazole-4-carboxamide <=> 5-[(5-phospho-1-deoxyribulos-1-ylamino)methylideneamino]-1-(5-phosphoribosyl)imidazole-4-carboxamide | cytosol | 5.3.1.16 | ERR2230145.contigs.RAST.CDS.222 | -
IG3PS: Imidazole-glycerol-3-phosphate synthase | L-glutamine + 5-[(5-phospho-1-deoxyribulos-1-ylamino)methylideneamino]-1-(5-phosphoribosyl)imidazole-4-carboxamide => 5-Amino-1-(5-Phospho-D-ribosyl)imidazole-4-carboxamide + D-erythro-1-(Imidazol-4-yl)glycerol 3-phosphate + L-glutamate + H+ | cytosol | 2.4.2.- | ERR2230145.contigs.RAST.CDS.223 and ERR2230145.contigs.RAST.CDS.221 | -
IGPDH: imidazoleglycerol-phosphate dehydratase | D-erythro-1-(Imidazol-4-yl)glycerol 3-phosphate => H2O + 3-(Imidazol-4-yl)-2-oxopropyl phosphate | cytosol | 4.2.1.19 | ERR2230145.contigs.RAST.CDS.220 | -
HSTPTr: Histidinol-phosphate aminotransferase (EC 2.6.1.9) | 2-Oxoglutarate + L-Histidinol phosphate <=> L-glutamate + 3-(Imidazol-4-yl)-2-oxopropyl phosphate | cytosol | 2.6.1.9 | ERR2230145.contigs.RAST.CDS.219 and unknown gene | -
HISTP: histidinol-phosphatase | H2O + L-Histidinol phosphate => L-Histidinol + phosphate | cytosol | 3.1.3.15 | ERR2230145.contigs.RAST.CDS.226 | -
HISTDOX: L-histidinol:NAD+ oxidoreductase | L-Histidinol + NAD+ <=> H+ + L-Histidinal + NADH | cytosol | - | ERR2230145.contigs.RAST.CDS.218 | -
HISTLOX: L-histidinal:NAD+ oxidoreductase | H2O + L-Histidinal + NAD+ => 2 H+ + L-histidine + NADH | cytosol | - | ERR2230145.contigs.RAST.CDS.218 | -
IMACTD: Imidazole Acetaldeyde Dehydrogenase | H2O + imidazole-4-acetaldehyde + NAD+ => 2 H+ + imidazol-4-ylacetate + NADH | cytosol | 1.2.1.3 | ERR2230145.contigs.RAST.CDS.495 or ERR2230145.contigs.RAST.CDS.478 | -

Genes: ERR2230145.contigs.RAST.CDS.217, ERR2230145.contigs.RAST.CDS.218, ERR2230145.contigs.RAST.CDS.226, ERR2230145.contigs.RAST.CDS.219, ERR2230145.contigs.RAST.CDS.223, ERR2230145.contigs.RAST.CDS.221, ERR2230145.contigs.RAST.CDS.220, ERR2230145.contigs.RAST.CDS.495, ERR2230145.contigs.RAST.CDS.478, ERR2230145.contigs.RAST.CDS.224, ERR2230145.contigs.RAST.CDS.225, ERR2230145.contigs.RAST.CDS.222